Starch and sucrose metabolism in Lactobacillus crispatus FB077 07
Subsystem of AGORA2 Lactobacillus crispatus FB077 07, a genome-scale metabolic model of Lactobacillus crispatus FB077 07, version 2.01. It holds 16 reactions and 14 genes.
Reactions are grouped by the subsystem they have in other AGORA2 strains.

- Dextrin + 5 Water -> 6 D-glucose in the cytoplasm. Maltodextrin glucosidase (dextrin) (EC 3.2.1.20), encoded by HMPREF9249_RS03655. MetaNetX MNXR94314.
- Maltose + hydrogenphosphate <-> beta D-Glucose 1-phosphate + D-glucose in the cytoplasm. Maltose phosphorylase (EC 2.4.1.8), encoded by (HMPREF9249_RS03665 and (HMPREF9249_RS03665 or WP_005728198.1)) or WP_005718806.1. MetaNetX MNXR93724.
- hydrogenphosphate + Trehalose <-> beta D-Glucose 1-phosphate + D-glucose in the cytoplasm. alpha,alpha-Trehalose:orthophosphate beta-D-glucosyltransferase (EC 2.4.1.64), encoded by (HMPREF9249_RS03665 or WP_005728198.1) and HMPREF9249_RS03665. MetaNetX MNXR93767.
- 2 Sucrose <-> 1F-beta-D-Fructosylsucrose + D-glucose in the cytoplasm. Sucrose:sucrose 1F-beta-D-fructosyltransferase, encoded by HMPREF9249_RS06570 or E6A57_RS02715.
- Water + Sucrose 6-phosphate -> D-Fructose + D-Glucose 6-phosphate in the cytoplasm. beta-fructofuranosidase (EC 3.2.1.26), no gene assigned. MetaNetX MNXR82862.
- 3-Phospho-D-glyceroyl phosphate + D-Glucose 1-phosphate <-> 3-Phospho-D-glycerate + Alpha-D-Glucose 1,6-bisphosphate in the cytoplasm. 3 phospho D glyceroyl phosphate alpha D glucose 1 phosphate 6 phosphotransferase, encoded by pfkA or HMPREF9249_RS07230. MetaNetX MNXR33785.
- Water + Isomaltose, Brachiose -> 2 D-glucose in the cytoplasm. Isomaltose 6-alpha-D-glucanohydrolase (EC 3.2.1.10), encoded by HMPREF9249_RS03655. MetaNetX MNXR93734.
- Water + Maltose 6-phosphate -> D-Glucose 6-phosphate + D-glucose in the cytoplasm. maltose-6-phosphate hydrolase (EC 3.2.1.122), encoded by HMPREF9249_RS12495. MetaNetX MNXR93691.
- Water + maltoheptaose -> D-glucose + Maltohexaose in the cytoplasm. Maltodextrin glucosidase (maltoheptaose) (EC 3.2.1.1), encoded by HMPREF9249_RS03655. MetaNetX MNXR94230.
- Water + Maltohexaose -> D-glucose + maltopentaose in the cytoplasm. Maltodextrin glucosidase (maltohexaose) (EC 3.2.1.1), encoded by HMPREF9249_RS03655. MetaNetX MNXR94229.
- Water + maltopentaose -> D-glucose + Maltotetraose in the cytoplasm. Maltodextrin glucosidase (maltopentaose) (EC 3.2.1.1), encoded by HMPREF9249_RS03655. MetaNetX MNXR93798.
- Water + Maltotetraose -> D-glucose + maltotriose in the cytoplasm. Maltodextrin glucosidase (maltotetraose) (EC 3.2.1.1), encoded by HMPREF9249_RS03655. MetaNetX MNXR94228.
- Water + maltotriose -> D-glucose + Maltose in the cytoplasm. Maltodextrin Glucosidase (Maltotriose) (EC 3.2.1.20), encoded by HMPREF9249_RS03655. MetaNetX MNXR101619.
- Water + Maltose -> 2 D-glucose in the cytoplasm. Alpha-Glucosidase (EC 3.2.1.20), encoded by HMPREF9249_RS03655 or WP_005720988.1 or WP_005718343.1 or HMPREF9249_RS00345. KEGG R00028; MetaNetX MNXR101350.
- Acetyl-CoA + Maltose <-> Acetyl-maltose + Coenzyme A in the cytoplasm. maltose O-acetyltransferase (EC 2.3.1.79), encoded by HMPREF9249_RS06745. MetaNetX MNXR3392.
- Water + alpha,alpha-Trehalose 6-phosphate -> D-Glucose 6-phosphate + D-glucose in the cytoplasm. trehalose-6-phosphate hydrolase (EC 3.2.1.93), encoded by HMPREF9249_RS07630. MetaNetX MNXR93690.

Genes: HMPREF9249_RS03655, pfkA, HMPREF9249_RS07230, WP_005720988.1, WP_005718343.1, HMPREF9249_RS00345, HMPREF9249_RS12495, HMPREF9249_RS06745, HMPREF9249_RS03665, WP_005728198.1, WP_005718806.1, HMPREF9249_RS06570, E6A57_RS02715, HMPREF9249_RS07630